CRISPR-Cas system in Methylosinus trichosporium OB3b

Genome GCF_002752655.1 (Alphaproteobacteria); 8 of 46 orthologous groups present.

- Cas3, CRISPR-Cas type I system-associated endonuclease/helicase Cas3 (COG1203): CQW49_RS05810 (WP_155931309.1, 906 aa), CQW49_RS22795 (WP_099832006.1, 288 aa)
- Cas2, CRISPR/Cas system-associated endoribonuclease Cas2 (COG1343): CQW49_RS05790 (WP_003608672.1, 103 aa)
- Cas4, CRISPR/Cas system-associated exonuclease Cas4, RecB family (COG1468): CQW49_RS05795 (WP_003608670.1, 575 aa)
- Cas1, CRISPR-Cas system-associated integrase Cas1 (COG1518): CQW49_RS05795 (WP_003608670.1, 575 aa), CQW49_RS07990 (WP_003611035.1, 301 aa)
- Csa3, CRISPR-associated protein Csa3, CARF domain (COG3415): CQW49_RS16060 (WP_099831807.1, 315 aa), CQW49_RS17555 (WP_099831820.1, 354 aa), CQW49_RS23195 (WP_099832063.1, 392 aa), CQW49_RS23600 (WP_099832124.1, 315 aa), CQW49_RS23795 (WP_003615965.1, 314 aa)
- Cas9, CRISPR-Cas system type-II protein Cas9 (COG3513): CQW49_RS07995 (WP_003611034.1, 1082 aa)
- Csb1gr7, CRISPR-Cas system type I-G effector complex subunit Csb1, RAMP superfamily Cas7 group (COG5945): CQW49_RS05820 (WP_003608660.1, 362 aa)
- Csb5gr5, CRISPR-Cas system type I-G effector complex subunit Csb5, RAMP superfamily Cas5 group (COG5946): CQW49_RS05825 (WP_003608657.1, 720 aa)
Not found in this genome: Csm5 (COG1332), Cmr4 (COG1336), Csm3 (COG1337), Cas10 (COG1353), Cmr1 (COG1367), Csm2 (COG1421), Csx1 (COG1517), Csm4 (COG1567), Cas6 (COG1583), Cmr6 (COG1604), Cas5 (COG1688), Cmr3 (COG1769), Cas7 (COG1857), Cas3 (COG2254), Cmr5 (COG3337), Cas7 (COG3649), Csm6 (COG4006), Cas4 (COG4343), Cas6a (COG5551), Cas10d (COG5930), Cas12a (COG5931), Cas3f (COG5932), Cas5f (COG5933), Cas6e (COG5934), Cas6f (COG5935), Cas7f (COG5936), Cas8a4 (COG5937), Cas8b1 (COG5938), Cas8b2 (COG5939), Cas8b3 (COG5940), Cas8c (COG5941), Cas8e (COG5942), Cas8f (COG5943), Cas8g1 (COG5944), Csc1gr5 (COG5947), Csc2gr7 (COG5948), Cse2gr11 (COG5949), Csx10gr5 (COG5950)
